One subsystem of EMBL GEMs Clostridium hungatei DSM 14427, a genome-scale metabolic model of Clostridium hungatei DSM 14427: 19 reactions and 19 genes.
The model file names no subsystems; reactions are grouped by the subsystem or pathway that their identifiers have in BiGG, VMH, KEGG or MetaCyc, so a group may be only a fragment of its pathway.

1. Homoserine O trans acetylase, EC 2.3.1.31
   Acetyl-CoA + L-Homoserine ⇌ CoA + O Acetyl L homoserine  (cytosol)
   Genes: WP_080062888.1 or WP_080062890.1

2. O acetylhomoserine  thiol  lyase, EC 2.5.1.49
   Hydrogen sulfide + O Acetyl L homoserine → Acetate + H+ + L-Homocysteine  (cytosol)
   Genes: WP_080062888.1 or WP_080065111.1 or WP_080066041.1 or WP_080066224.1

3. Adenosylhomocysteinase, EC 3.3.1.1
   S-Adenosyl-L-homocysteine + H2O ⇌ Adenosine + L-Homocysteine  (cytosol)
   Genes: WP_080065425.1

4. Cystathionine beta synthase, EC 4.2.1.22
   L-Homocysteine + L-Serine → L-Cystathionine + H2O  (cytosol)
   Genes: WP_080066042.1

5. Cystathionine g lyase, EC 4.4.1.1
   L-Cystathionine + H2O → 2-Oxobutanoate + L-Cysteine + Ammonium  (cytosol)
   Genes: WP_080066043.1

6. O-succinylhomoserine lyase (L-cysteine), EC 2.5.1.48
   L-Cysteine + O-Succinyl-L-homoserine → L-Cystathionine + H+ + Succinate  (cytosol)
   Genes: WP_080066041.1

7. Cystathionine b-lyase, EC 4.4.1.8
   L-Cystathionine + H2O → L-Homocysteine + Ammonium + Pyruvate  (cytosol)
   Genes: WP_080064082.1 or WP_080064702.1 or WP_080064757.1 or WP_080066041.1

8. Methionine synthase, EC 2.1.1.13
   5-Methyltetrahydrofolate + L-Homocysteine → H+ + L-Methionine + 5,6,7,8-Tetrahydrofolate  (cytosol)
   Genes: WP_080062860.1 or WP_080062861.1 or WP_080064227.1 or WP_080064492.1

9. Methionine adenosyltransferase, EC 2.5.1.6
   ATP + H2O + L-Methionine → S-Adenosyl-L-methionine + Phosphate + Diphosphate  (cytosol)
   Genes: WP_080063084.1

10. Cytosine 5 methyltransferase, EC 2.1.1.37
   S-Adenosyl-L-methionine + Cytosine ⇌ S-Adenosyl-L-homocysteine + H+ + 5-Methylcytosine  (cytosol)

11. S-adenosylhomocysteine nucleosidase, EC 3.2.2.9
   S-Adenosyl-L-homocysteine + H2O → Adenine + S-Ribosyl-L-homocysteine  (cytosol)
   Genes: WP_080065441.1

12. Methionine g lyase, EC 4.4.1.11
   H2O + L-Methionine → 2-Oxobutanoate + Ammonium + Methanethiol  (cytosol)
   Genes: WP_080065326.1

13. Methionine oxidation (spontaneous)
   Hydrogen peroxide + L-Methionine → H2O + L-Methionine Sulfoxide  (cytosol)
   Genes: none (spontaneous)

14. L-methionine-S-oxide reductase, EC 1.8.4.14
   L-Methionine Sulfoxide + Reduced thioredoxin → H2O + L-Methionine + Oxidized thioredoxin  (cytosol)
   Genes: WP_080064781.1

15. Methionine oxidation 2 (spontaneous)
   Hydrogen peroxide + L-Methionine → H2O + L-methionine-R-sulfoxide  (cytosol)
   Genes: none (spontaneous)

16. L-methionine-R-sulfoxide reductase, EC 1.8.4.14
   L-methionine-R-sulfoxide + Reduced thioredoxin → H2O + L-Methionine + Oxidized thioredoxin  (cytosol)
   Genes: WP_080064781.1

17. METS, EC 2.1.1.13
   5-Methyltetrahydrofolate + L-Homocysteine → L-Methionine + 5,6,7,8-Tetrahydrofolate  (cytosol)
   Genes: WP_080064227.1

18. Homoserine O-succinyltransferase, EC 2.3.1.46
   L-Homoserine + Succinyl-CoA → CoA + O-Succinyl-L-homoserine  (cytosol)
   Genes: WP_080062890.1

19. O-succinylhomoserine lyase (H2S), EC 2.5.1.48
   Hydrogen sulfide + O-Succinyl-L-homoserine → H+ + L-Homocysteine + Succinate  (cytosol)
   Genes: WP_080062888.1

Genes: WP_080065425.1, WP_080065441.1, WP_080062888.1, WP_080065111.1, WP_080066041.1, WP_080066224.1, WP_080066043.1, WP_080064082.1, WP_080064702.1, WP_080064757.1, WP_080066042.1, WP_080062890.1, WP_080063084.1, WP_080065326.1, WP_080062860.1, WP_080062861.1, WP_080064227.1, WP_080064492.1, WP_080064781.1

Subsystem: Methionine Metabolism